Protein translocation > endoplasmic reticulum > co-translational insertion system > SRP (signal recognition particle) receptor complex > component SR-alpha
Cucumis sativus, MapMan bin assignment (MapMan store resource 536)

Identifier: 23.3.1.2.1
Parent bin: Protein translocation > endoplasmic reticulum > co-translational insertion system > SRP (signal recognition particle) receptor complex

Genes assigned to this bin (1):
- csav3_2g007560
